Organism: Usitatibacter rugosus. Proteins placed by automatic annotation (unreviewed entries).

Member: preQ1 synthase (EC 1.7.1.13). Genes: queF (DSM104443_01014, A0A6M4GUF7)
  7-aminomethyl-7-carbaguanine + 2 NADP(+) = 7-cyano-7-carbaguanine + 2 NADPH + 3 H(+) [RHEA:13409]
Member: tRNA-guanosine(34) preQ1 transglycosylase (EC 2.4.2.29). Genes: tgt (DSM104443_03251, A0A6M4GY34)
  7-aminomethyl-7-carbaguanine + guanosine(34) in tRNA = 7-aminomethyl-7-carbaguanosine(34) in tRNA + guanine [RHEA:24104]
Member: S-adenosylmethionine:tRNA ribosyltransferase-isomerase (EC 2.4.99.17). Genes: queA (DSM104443_00943, A0A6M4GS05)
  7-aminomethyl-7-carbaguanosine(34) in tRNA + S-adenosyl-L-methionine = epoxyqueuosine(34) in tRNA + adenine + L-methionine + 2 H(+) [RHEA:32155]
Member: epoxyqueuosine reductase (EC 1.17.99.6). Genes: queG (DSM104443_03269, A0A6M4H0I7)
  epoxyqueuosine(34) in tRNA + AH2 = queuosine(34) in tRNA + A + H2O [RHEA:32159]

Pathway: tRNA-queuosine biosynthesis (trna modification) in Usitatibacter rugosus.
